Organism: Chenopodium quinoa
Source: MapMan bin assignment (MapMan store resource 546)

Genes assigned to this bin (2):
- aur62013029-ra
- aur62043667-ra

MapMan bin: Solute transport > carrier-mediated transport > TOC superfamily > transport protein (NiCoT)
Identifier: 24.2.6.3
Parent bin: Solute transport > carrier-mediated transport > TOC superfamily
